Organism: Pelobium manganitolerans. Proteins placed by automatic annotation (unreviewed entries).

Member: D-alanine--D-alanine ligase (EC 6.3.2.4). Genes: ddl (BCY91_04000, A0A419S5E5)
  2 D-alanine + ATP = D-alanyl-D-alanine + ADP + phosphate + H(+) [RHEA:11224]
Member: UDP-N-acetylmuramate dehydrogenase (EC 1.3.1.98). Genes: murB (BCY91_10305, A0A419S2L3)
  UDP-N-acetyl-alpha-D-muramate + NADP(+) = UDP-N-acetyl-3-O-(1-carboxyvinyl)-alpha-D-glucosamine + NADPH + H(+) [RHEA:12248]
Member: glutamate racemase (EC 5.1.1.3). Genes: murI (BCY91_09080, A0A419S355)
  L-glutamate = D-glutamate [RHEA:12813]
Member: UDP-N-acetylmuramoyl-L-alanine--D-glutamate ligase (EC 6.3.2.9). Genes: murD (BCY91_10475, A0A419S376)
  UDP-N-acetyl-alpha-D-muramoyl-L-alanine + D-glutamate + ATP = UDP-N-acetyl-alpha-D-muramoyl-L-alanyl-D-glutamate + ADP + phosphate + H(+) [RHEA:16429]
Member: UDP-N-acetylglucosamine 1-carboxyvinyltransferase (EC 2.5.1.7). Genes: murA (BCY91_09905, A0A419S3I3)
  phosphoenolpyruvate + UDP-N-acetyl-alpha-D-glucosamine = UDP-N-acetyl-3-O-(1-carboxyvinyl)-alpha-D-glucosamine + phosphate [RHEA:18681]
Member: UDP-N-acetylmuramate--L-alanine ligase (EC 6.3.2.8). Genes: murC (BCY91_10490, A0A419S2M6)
  UDP-N-acetyl-alpha-D-muramate + L-alanine + ATP = UDP-N-acetyl-alpha-D-muramoyl-L-alanine + ADP + phosphate + H(+) [RHEA:23372]
Member: UDP-N-acetylmuramoyl-L-alanyl-D-glutamate--2,6-diaminopimelate ligase (EC 6.3.2.13). Genes: murE (BCY91_10465, A0A419S2L5)
  UDP-N-acetyl-alpha-D-muramoyl-L-alanyl-D-glutamate + meso-2,6-diaminopimelate + ATP = UDP-N-acetyl-alpha-D-muramoyl-L-alanyl-gamma-D-glutamyl-meso-2,6-diaminopimelate + ADP + phosphate + H(+) [RHEA:23676]
Member: peptidoglycan glycosyltransferase (EC 2.4.99.28). Genes: mtgA (BCY91_15705, A0A419S8J2)
  [GlcNAc-(1->4)-Mur2Ac(oyl-L-Ala-gamma-D-Glu-L-Lys-D-Ala-D-Ala)](n)-di-trans,octa-cis-undecaprenyl diphosphate + beta-D-GlcNAc-(1->4)-Mur2Ac(oyl-L-Ala-gamma-D-Glu-L-Lys-D-Ala-D-Ala)-di-trans,octa-cis-undecaprenyl diphosphate = [GlcNAc-(1->4)-Mur2Ac(oyl-L-Ala-gamma-D-Glu-L-Lys-D-Ala-D-Ala)](n+1)-di-trans,octa-cis-undecaprenyl diphosphate + di-trans,octa-cis-undecaprenyl diphosphate + H(+) [RHEA:23708]
Member: UDP-N-acetylmuramoyl-tripeptide--D-alanyl-D-alanine ligase (EC 6.3.2.10). Genes: murF (BCY91_15635, A0A419S8N9)
  D-alanyl-D-alanine + UDP-N-acetyl-alpha-D-muramoyl-L-alanyl-gamma-D-glutamyl-meso-2,6-diaminopimelate + ATP = UDP-N-acetyl-alpha-D-muramoyl-L-alanyl-gamma-D-glutamyl-meso-2,6-diaminopimeloyl-D-alanyl-D-alanine + ADP + phosphate + H(+) [RHEA:28374]
Member: phospho-N-acetylmuramoyl-pentapeptide-transferase (EC 2.7.8.13). Genes: mraY (BCY91_10470, A0A419S2N3)
  UDP-N-acetyl-alpha-D-muramoyl-L-alanyl-gamma-D-glutamyl-meso-2,6-diaminopimeloyl-D-alanyl-D-alanine + di-trans,octa-cis-undecaprenyl phosphate = di-trans,octa-cis-undecaprenyl diphospho-N-acetyl-alpha-D-muramoyl-L-alanyl-D-glutamyl-meso-2,6-diaminopimeloyl-D-alanyl-D-alanine + UMP [RHEA:28386]
Member: undecaprenyldiphospho-muramoylpentapeptide beta-N-acetylglucosaminyltransferase (EC 2.4.1.227). Genes: murG (BCY91_10485, A0A419S2N9)
  di-trans,octa-cis-undecaprenyl diphospho-N-acetyl-alpha-D-muramoyl-L-alanyl-D-glutamyl-meso-2,6-diaminopimeloyl-D-alanyl-D-alanine + UDP-N-acetyl-alpha-D-glucosamine = di-trans,octa-cis-undecaprenyl diphospho-[N-acetyl-alpha-D-glucosaminyl-(1->4)]-N-acetyl-alpha-D-muramoyl-L-alanyl-D-glutamyl-meso-2,6-diaminopimeloyl-D-alanyl-D-alanine + UDP + H(+) [RHEA:31227]
Other members. Genes: BCY91_11520 (A0A419S2A9)

Pathway: peptidoglycan biosynthesis (cell wall biogenesis) in Pelobium manganitolerans.
